Chlorocyclohexane and chlorobenzene degradation in Vibrio rumoiensis
Subsystem of 76258.3 (emmamglass/ProbioticsAndWomensHealth), a genome-scale metabolic model of Vibrio rumoiensis. It holds 9 reactions and 4 genes.
The model file names no subsystems; reactions are grouped by the subsystem or pathway that their identifiers have in BiGG, VMH, KEGG or MetaCyc, so a group may be only a fragment of its pathway.
The model names genes by KEGG entries, such as vni:VIBNI_B0645. These are probably homologs, not this organism's own genes.

1. 4-carboxymethylenebut-2-en-4-olide lactonohydrolase (rxn38509_c), EC 3.1.1.45
   trans-4-Carboxymethylenebut-2-en-4-olide + H2O <-> Maleylacetate + H+  (cytosol)
   Genes: vni:VIBNI_B0645 or tra:Trad_0582 or xba:C7S18_18470

2. 4-Carboxymethylenebut-2-en-4-olide lactonohydrolase (rxn38059_c), EC 3.1.1.45
   4-Carboxymethylenebut-2-en-4-olide + H2O <-> H+ + Maleylacetate  (cytosol)
   Genes: vni:VIBNI_B0645 or tra:Trad_0582 or xba:C7S18_18470

3. 4-carboxymethylenebut-2-en-4-olide lactonohydrolase (rxn04650_c), EC 3.1.1.45
   2,5-Dichloro-carboxymethylenebut-2-en-4-olide + H2O -> 2,5-Dichloro-4-oxohex-2-enedioate + H+  (cytosol)
   Genes: vni:VIBNI_B0645 or tra:Trad_0582 or xba:C7S18_18470

4. 2,3,5-trichlorodienelactone lactonohydrolase (rxn15998_c), EC 3.1.1.45
   2,3,5-Trichlorodienelactone + H2O -> 2,3,5-Trichloromaleylacetate + H+  (cytosol)
   Genes: vni:VIBNI_B0645 or tra:Trad_0582 or xba:C7S18_18470

5. Protoanemonin lactonohydrolase (rxn03800_c), EC 3.1.1.45
   Protoanemonin + H2O <-> cis-Acetylacrylate + H+  (cytosol)
   Genes: vni:VIBNI_B0645 or tra:Trad_0582 or xba:C7S18_18470

6. 1,3,4,6-Tetrachloro-1,4-cyclohexadiene chlorohydrolase (rxn20040_c), EC 3.8.1.5
   1,3,4,6-Tetrachloro-1,4-cyclohexadiene + H2O <-> H+ + Cl- + 2,4,5-Trichloro-2,5-cyclohexadiene-1-ol  (cytosol)
   Genes: dia:Dtpsy_1592

7. LINB2-RXN (rxn20041_c), EC 3.8.1.5
   2,4,5-Trichloro-2,5-cyclohexadiene-1-ol + H2O <-> 2,5-Dichloro-2,5-cyclohexadiene-1,4-diol + H+ + Cl-  (cytosol)
   Genes: dia:Dtpsy_1592

8. beta-hexachlorocyclohexane halidohydrolase (rxn07484_c), EC 3.8.1.5
   beta-BHC + H2O <-> beta-2,3,4,5,6-Pentachlorocyclohexanol + H+ + Cl-  (cytosol)
   Genes: dia:Dtpsy_1592

9. beta-2,3,4,5,6-Pentachlorocyclohexanol halidohydrolase (rxn07485_c), EC 3.8.1.5
   H2O + beta-2,3,4,5,6-Pentachlorocyclohexanol <-> beta-2,3,5,6-Tetrachloro-1,4-cyclohexanediol + H+ + Cl-  (cytosol)
   Genes: dia:Dtpsy_1592

Genes: vni:VIBNI_B0645, tra:Trad_0582, xba:C7S18_18470, dia:Dtpsy_1592